Pathway: Arginine biosynthesis - Pan troglodytes (chimpanzee)
KEGG pathway ptr00220
Organism: Pan troglodytes (chimpanzee) (Eukaryotes > Animals > Mammals > Primates)
Projected from a reference pathway through KEGG orthologs, so not all of it need apply to this organism.
Class: Metabolism > Amino acid metabolism

Urea cycle (module M00029, complete in this genome):
1. Ammonia => Carbamoyl phosphate. 2 ATP + Ammonia + CO2 + H2O <=> 2 ADP + Orthophosphate + Carbamoyl phosphate (R00149, EC 6.3.4.16). Catalysed by carbamoyl-phosphate synthase (ammonia): CPS1 (738670).
2. Carbamoyl phosphate + L-Ornithine => L-Citrulline. Carbamoyl phosphate + L-Ornithine <=> Orthophosphate + L-Citrulline (R01398, EC 2.1.3.3). Catalysed by ornithine carbamoyltransferase: OTC (738893).
3. L-Citrulline + L-Aspartate => N-(L-Arginino)succinate. ATP + L-Citrulline + L-Aspartate <=> AMP + Diphosphate + N-(L-Arginino)succinate (R01954, EC 6.3.4.5). Catalysed by argininosuccinate synthase: 472226, ASS1 (743223).
4. N-(L-Arginino)succinate => L-Arginine + Fumarate. N-(L-Arginino)succinate <=> Fumarate + L-Arginine (R01086, EC 4.3.2.1). Catalysed by argininosuccinate lyase: ASL (463444).
5. L-Arginine => L-Ornithine + Urea. L-Arginine + H2O <=> L-Ornithine + Urea (R00551, EC 3.5.3.1). Catalysed by arginase: ARG2 (452985), ARG1 (462999).

Ornithine-ammonia cycle (module M00978, partly present):
1. Ammonia => L-Glutamine. ATP + L-Glutamate + Ammonia <=> ADP + Orthophosphate + L-Glutamine (R00253, EC 6.3.1.2). Catalysed by glutamine synthetase: GLUL (456450).
2. L-Glutamine => Carbamoyl phosphate. 2 ATP + L-Glutamine + HCO3- + H2O <=> 2 ADP + Orthophosphate + L-Glutamate + Carbamoyl phosphate (R00575, EC 6.3.5.5). Catalysed by carbamoyl-phosphate synthase / aspartate carbamoyltransferase / dihydroorotase: CAD (470338).
3. Carbamoyl phosphate => L-Citrulline. Reaction R01398 (OTC), as in step 2 of module M00029.
4. L-Citrulline => N-(L-Arginino)succinate. Reaction R01954 (472226, ASS1), as in step 3 of module M00029.
5. N-(L-Arginino)succinate => L-Arginine. Reaction R01086 (ASL), as in step 4 of module M00029.
6. L-Arginine => CO2 + Ammonia. Reaction R13308. No gene is listed for this step.

Further reactions:
* L-Glutamate => N-Acetyl-L-glutamate. Acetyl-CoA + L-Glutamate <=> CoA + N-Acetyl-L-glutamate (R00259, EC 2.3.1.1). Catalysed by N-acetylglutamate synthase: NAGS (468274).
* N-Acetylornithine => L-Ornithine. N-Acetylornithine + H2O <=> Acetate + L-Ornithine (R00669, EC 3.5.1.14). Catalysed by aminoacylase: ACY1 (460414).
* L-Glutamate <=> Ammonia. L-Glutamate + NAD+ + H2O <=> 2-Oxoglutarate + Ammonia + NADH + H+ (R00243, EC 1.4.1.3). Catalysed by glutamate dehydrogenase (NAD(P)+): GLUD2 (449581), GLUD1 (450576).
* L-Glutamate <=> Ammonia. L-Glutamate + NADP+ + H2O <=> 2-Oxoglutarate + Ammonia + NADPH + H+ (R00248, EC 1.4.1.3). Catalysed by glutamate dehydrogenase (NAD(P)+): GLUD2, GLUD1.
* L-Arginine <=> L-Citrulline. 2 L-Arginine + 4 Oxygen + 3 NADPH + 3 H+ <=> 2 Nitric oxide + 2 L-Citrulline + 3 NADP+ + 4 H2O (R00557, EC 1.14.13.39). Catalysed by nitric-oxide synthase, brain: NOS1 (467139); nitric-oxide synthase, inducible: NOS2 (455026); nitric-oxide synthase, endothelial: NOS3 (463893).
* L-Glutamine => Ammonia. L-Glutamine + H2O <=> L-Glutamate + Ammonia (R00256, EC 3.5.1.2, 6.3.5.5). Catalysed by glutaminase: GLS2 (451998), GLS (470606); carbamoyl-phosphate synthase / aspartate carbamoyltransferase / dihydroorotase: CAD.
* 2-Oxoglutarate => L-Glutamate. L-Alanine + 2-Oxoglutarate <=> Pyruvate + L-Glutamate (R00258, EC 2.6.1.2). Catalysed by alanine transaminase: GPT2 (465145), GPT (472900).
* 2-Oxoglutarate => L-Glutamate. L-Aspartate + 2-Oxoglutarate <=> Oxaloacetate + L-Glutamate (R00355, EC 2.6.1.1). Catalysed by aspartate aminotransferase, cytoplasmic: GOT1 (450664), GOT1L1 (747942); aspartate aminotransferase, mitochondrial: GOT2 (467989).

Compounds on the reference map, across all species:
CO2; Ammonia; L-Glutamate; 2-Oxoglutarate; L-Aspartate; L-Arginine; L-Glutamine; L-Ornithine; Urea; Fumarate; Carbamoyl phosphate; HCO3-; L-Citrulline; N-Acetylornithine; N-Acetyl-L-glutamate; Urea-1-carboxylate; N-Acetyl-L-glutamate 5-semialdehyde; N-(L-Arginino)succinate; N-Acetyl-L-glutamate 5-phosphate; N-Acetyl-L-citrulline; LysW-L-glutamate; LysW-L-glutamyl 5-phosphate; LysW-L-glutamate 5-semialdehyde; LysW-L-ornithine

Modules complete in this genome:
* Urea cycle (M00029)
* Arginine biosynthesis, ornithine => arginine (M00844)

Related pathways:
* Citrate cycle (TCA cycle); Pyrimidine metabolism; Alanine, aspartate and glutamate metabolism; Arginine and proline metabolism; D-Amino acid metabolism; Nitrogen metabolism
